Regulon: AALP_AA8G262400 targets
Species: Arabis alpina
Database: PlantRegMap
Method: promoter motif matches that lie in conserved elements or pass the FunTFBS conservation filter

Targets with a functional binding site (FunTFBS) (14):
AALP_AA1G062800 AALP_AA4G235200 AALP_AA2G128700 AALP_AA8G508700 AALP_AA7G260900 AALP_AA1G320600 AALP_AA1G267100 AALP_AA4G151400 AALP_AA4G235100 AALP_AA7G087000 AALP_AA7G260800 AALP_AA7G243400 AALP_AA8G084600 AALP_AA7G268000

Targets with a motif in a conserved element (43):
AALP_AA1G135400, AALP_AA1G239400, AALP_AA2G053600, AALP_AA2G108300, AALP_AA2G219000, AALP_AA2G239400, AALP_AA3G027500, AALP_AA3G127600, AALP_AA3G164200, AALP_AA3G179100, AALP_AA3G204800, AALP_AA3G352000, AALP_AA4G132700, AALP_AA4G220300, AALP_AA4G248700, AALP_AA4G248800, AALP_AA5G000900, AALP_AA5G169700, AALP_AA5G189400, AALP_AA5G225900, AALP_AA5G232400, AALP_AA5G232700, AALP_AA5G256500, AALP_AA6G015200, AALP_AA6G046700,
AALP_AA6G100000, AALP_AA6G189300, AALP_AA6G313600, AALP_AA7G068200, AALP_AA7G068300, AALP_AA7G118200, AALP_AA7G232800, AALP_AA7G253100, AALP_AA8G005500, AALP_AA8G069900, AALP_AA8G076800, AALP_AA8G179100, AALP_AA8G210500, AALP_AA8G263100, AALP_AA8G343800, AALP_AA8G399200, AALP_AAs61778U000200, AALP_AAs66747U000600
